Organism: Manihot esculenta
Source: CassavaCyc enzyme list, placed on PMN pathways by enzyme name (computationally predicted pathway/genome database)

Reaction steps:
1. geranylgeranyl diphosphate => (-)-ent-copalyl diphosphate (EC 5.5.1.13)
   enzyme: ent-copalyl diphosphate synthase, encoded by Manes.05G077200, Manes.01G207300
2. (-)-ent-copalyl diphosphate => diphosphate + ent-kaurene (EC 4.2.3.19)
   enzyme: ent-kaurene synthase, encoded by Manes.10G105128, Manes.16G000900, Manes.16G047800, Manes.16G065800, Manes.16G067901, Manes.16G068951, Manes.16G069001, Manes.07G034201, Manes.07G034301
3. H+ + ent-kaurene + dioxygen + NADPH => H2O + NADP+ + ent-kaurenol (EC 1.14.13.78)
   no enzyme is linked to this step in the database
4. ent-kaurenol + NADPH + H+ + dioxygen => ent-kaurenal + NADP+ + 2 H2O (EC 1.14.13.78)
   no enzyme is linked to this step in the database
5. ent-kaurenal + NADPH + dioxygen => ent-kaur-16-en-19-oate + NADP+ + H2O (EC 1.14.13.78)
   enzyme: ent-kaur-16-en-19-al oxidase, encoded by Manes.05G169000
6. H+ + ent-kaur-16-en-19-oate + dioxygen + NADPH => ent-7α-hydroxykaur-16-en-19-oate + H2O + NADP+ (EC 1.14.13.79)
   no enzyme is linked to this step in the database
7. ent-7α-hydroxykaur-16-en-19-oate + NADPH + H+ + dioxygen => gibberellin A12-aldehyde + NADP+ + 2 H2O (EC 1.14.13.79)
   no enzyme is linked to this step in the database
8. gibberellin A12-aldehyde + NADPH + dioxygen => gibberellin A12 + NADP+ + H2O (EC 1.14.13.79)
   no enzyme is linked to this step in the database

Genes (12): Manes.05G077200, Manes.01G207300, Manes.10G105128, Manes.16G000900, Manes.16G047800, Manes.16G065800, Manes.16G067901, Manes.16G068951, Manes.16G069001, Manes.07G034201, Manes.07G034301, Manes.05G169000

The pathway described above is: superpathway of gibberellin GA12 biosynthesis

Identifier: PWY-5053
Pathway class: Gibberellin and Gibberellin Precursor Biosynthesis
Sub-pathways: GA12 biosynthesis; ent-kaurene biosynthesis I
Linked pathways: geranylgeranyl diphosphate -> geranylgeranyl diphosphate biosynthesis
Evidence in the reference record: computational

Summary (from the reference record of this pathway):
Note: The existence of this superpathway in poplar has been computationally predicted. A preliminary review by a curator indicates that the pathway might be relevant in poplar. Most importantly, GA12, which is derived from ent-kaurene, and many of its downstream products have been detected in Populus species [PMID 10888850, 11941469, 11867101, 19228336] and the steps of GA12 biosynthesis appear to be conserved among higher plants [PMID 16236158]. In addition, there is evidence for the transcription of a putative ent-copalyl diphosphate synthase in Populus tremula [PMID 16236158]. Nevertheless, the existence of this pathway in poplar has not been experimentally verified. For more information on the pathway please refer to the corresponding PlantCyc pathway linked to this page and please refer to the component subpathways linked to this pathway.
